RNA biosynthesis > transcriptional regulation > transcription factor (HUA2)
Brassica oleracea, MapMan bin assignment (PLAZA 5.0)

Identifier: 15.5.47
Parent bin: RNA biosynthesis > transcriptional regulation

Genes assigned to this bin (5):
BolC2t12150H, BolC7t44959H, BolC4t24546H, BolC6t38025H, BolC9t59620H
